Sphingolipid metabolism in unclassified Clostridiales 5 (metagenomic species pangenome msp_1199)
Subsystem of Gut microbiome atlas model msp_1199, a genome-scale metabolic model of unclassified Clostridiales 5 (metagenomic species pangenome msp_1199). It holds 5 reactions.
The model file names no subsystems; reactions are grouped by the subsystem or pathway that their identifiers have in BiGG, VMH, KEGG or MetaCyc, so a group may be only a fragment of its pathway.

1. beta-D-Galactosyl-1,4-beta-D-glucosylceramide galactohydrolase (rxn02409), EC 3.2.1.23
   H2O + LacCer => beta D-Galactose + Glucocerebroside  (cytosol)

2. D-Glucosyl-N-acylsphingosine glucohydrolase (rxn01089), EC 3.2.1.45
   H2O + Glucocerebroside => D-Glucose + Ceramide  (cytosol)

3. Acylneuraminyl hydrolase (rxn02821), EC 3.2.1.18
   H2O + GM4 => Neu5Ac + Cerebroside  (cytosol)

4. beta-D-Galactosyl-1,4-beta-D-glucosylceramide galactohydrolase (rxn11567), EC 3.2.1.23
   H2O + LacCer => Galactose + Glucocerebroside  (cytosol)

5. Digalactosylceramide galactohydrolase (rxn11587), EC 3.2.1.22
   H2O + Digalactosylceramide => Galactose + Cerebroside  (cytosol)